Menaquinone biosynthesis in Robertmurraya kyonggiensis

Class: Quinol/quinone metabolism. Proteins placed by automatic annotation (unreviewed entries).

Sub-pathway: menaquinol from 1,4-dihydroxy-2-naphthoate
Step 1 of 2: 1,4-dihydroxy-2-naphthoate polyprenyltransferase (EC 2.5.1.74). Genes: menA (FA727_17505, A0A4U1D2G4)
  an all-trans-polyprenyl diphosphate + 1,4-dihydroxy-2-naphthoate + H(+) = a 2-demethylmenaquinol + CO2 + diphosphate [RHEA:26478]
Step 2 of 2: demethylmenaquinone methyltransferase (EC 2.1.1.163). Genes: menG (FA727_09350, A0A4V5P220)
  a 2-demethylmenaquinol + S-adenosyl-L-methionine = a menaquinol + S-adenosyl-L-homocysteine + H(+) [RHEA:42640]

Not placed at a step:
Member: o-succinylbenzoate synthase (EC 4.2.1.113). Genes: menC (FA727_15310, A0A4U1D3E6)
  (1R,6R)-6-hydroxy-2-succinyl-cyclohexa-2,4-diene-1-carboxylate = 2-succinylbenzoate + H2O [RHEA:10196]
Member: o-succinylbenzoate--CoA ligase (EC 6.2.1.26). Genes: menE (FA727_17480, A0A4U1D0X3)
  2-succinylbenzoate + ATP + CoA = 2-succinylbenzoyl-CoA + AMP + diphosphate [RHEA:17009]
Member: isochorismate synthase (EC 5.4.4.2). Genes: menF (FA727_17500, A0A4U1D298)
  chorismate = isochorismate [RHEA:18985]
Member: 2-succinyl-5-enolpyruvyl-6-hydroxy-3-cyclohexene-1-carboxylic-acid synthase (EC 2.2.1.9). Genes: menD (FA727_17495, A0A4U1D129)
  isochorismate + 2-oxoglutarate + H(+) = 5-enolpyruvoyl-6-hydroxy-2-succinyl-cyclohex-3-ene-1-carboxylate + CO2 [RHEA:25593]
Member: 2-succinyl-6-hydroxy-2,4-cyclohexadiene-1-carboxylate synthase (EC 4.2.99.20). Genes: menH (FA727_17490, A0A4U1D167)
  5-enolpyruvoyl-6-hydroxy-2-succinyl-cyclohex-3-ene-1-carboxylate = (1R,6R)-6-hydroxy-2-succinyl-cyclohexa-2,4-diene-1-carboxylate + pyruvate [RHEA:25597]
Member: 1,4-dihydroxy-2-naphthoyl-CoA synthase (EC 4.1.3.36). Genes: menB (FA727_17485, A0A4V5P348)
  2-succinylbenzoyl-CoA + H(+) = 1,4-dihydroxy-2-naphthoyl-CoA + H2O [RHEA:26562]
